Organism: Oryza sativa Japonica Group
Source: MapMan bin assignment (MapMan store resource 541)

Genes assigned to this bin (3):
- LOC4329532 (1,4-alpha-glucan-branching enzyme 2, chloroplastic/amyloplastic)
- LOC4341008 (1,4-alpha-glucan-branching enzyme 3, chloroplastic/amyloplastic)
- LOC4342117 (1,4-alpha-glucan-branching enzyme, chloroplastic/amyloplastic-like)

MapMan bin: Carbohydrate metabolism > starch metabolism > biosynthesis > starch branching enzyme
Identifier: 3.2.2.5
Parent bin: Carbohydrate metabolism > starch metabolism > biosynthesis
